# Protein biosynthesis > aminoacyl-tRNA synthetase activities > phenylalanine-tRNA ligase heterodimer > subunit alpha

Organism: Solanum lycopersicum
Source: MapMan bin assignment (PLAZA 5.0)

Genes assigned to this bin (2):
- LOC101266074 (phenylalanine--tRNA ligase alpha subunit, cytoplasmic)
- LOC101268820 (phenylalanine--tRNA ligase alpha subunit, cytoplasmic-like)

Identifier: 17.2.16.1
Parent bin: Protein biosynthesis > aminoacyl-tRNA synthetase activities > phenylalanine-tRNA ligase heterodimer
